# Autoimmune Hypothyroidism

Organism: Mus musculus
Source: Rat Genome Database disease ontology annotations
Evidence codes: ISO sequence orthology

Genes annotated directly (1):
- Ctla4 (cytotoxic T-lymphocyte-associated protein 4): ISO from ClinVar PMID:25741868

Identifier: DOID:9004236
Parent terms: part of Hashimoto Disease
